Organism: Musa balbisiana
Source: MbalbisianaCyc enzyme list, placed on PMN pathways by enzyme name (computationally predicted pathway/genome database)

Reaction steps:
1. baicalin + H2O => baicalein + D-glucopyranuronate (EC 3.2.1.167)
   no enzyme is linked to this step in the database
2. baicalein + hydrogen peroxide => 6,7-dehydrobaicalein + 2 H2O (EC 1.11.1.7)
   enzyme: baicalein peroxidase, encoded by ITC1587_BCHR10_G28413, ITC1587_BCHR3_G05576, ITC1587_BCHR10_G31337, ITC1587_BCHR11_G31929, ITC1587_BCHRUN_RANDOM_G39498, ITC1587_BCHR8_G22552

Genes (6): ITC1587_BCHR10_G28413, ITC1587_BCHR3_G05576, ITC1587_BCHR10_G31337, ITC1587_BCHR11_G31929, ITC1587_BCHRUN_RANDOM_G39498, ITC1587_BCHR8_G22552

Pathway name: baicalein degradation (hydrogen peroxide detoxification)

Identifier: PWY-7214
Pathway class: Phenylpropanoid Derivative Degradation; Reactive Oxygen Species Degradation
Linked pathways: baicalin -> baicalein metabolism
Expected taxonomic range: Viridiplantae
Expected taxonomic range: Viridiplantae
References: PMID 12232215, 2152793, 20870416, 8593473, 10858442, 9575222, 10473572, 2643477

Summary (from the reference record of this pathway):
The degradation of baicalein, a main flavone found in the genus Scutellaria, is part of a novel and rapid detoxification process of hydrogen peroxide generated in oxidative bursts. Oxidative bursts are caused by mechanical damage or pathogen attacks and constitute a first response in plant defense [PMID 12232215]. Reactive oxygen species (ROS) are known to inhibit spore germination of fungal pathogens and are generally recognized for lowering pathogen viability. However, if not maintained at a non-lethal level hydrogen peroxide may cause irreparable oxidative damage to its host. Except for the hypersensitive response, which causes the death of host cells and creates a barrier against pathogens [PMID 2152793], plants need to keep a low level of ROS through the enzymatic action of peroxidases and catalases [PMID 20870416]. The first step in the pathway is the deglucuronidation of baicalin to baicalein catalyzed by the baicalin β-D-glucuronidase (baicalinase) (see baicalein metabolism), [PMID 8593473], [PMID 10858442]. This reaction produces baicalein which is an potent antifungal and antiviral agent. In addition baicalein is, besides luteolin, also the only substrate for anionic cell-wall associated peroxidases which catalyze its oxidation to 6,7-dehydrobaicalein. Three baicalein specific peroxidases have been cloned and characterized to date [PMID 9575222] [PMID 10473572]. Peroxidase 1 is special in a sense that, upon stress, it not only acts as an enzyme but also as an structural protein that covalently cross-links with lignincellulose and in doing so reinforces the stability of the cell wall. In the presence of hydrogen peroxide peroxidase 1 becomes insoluble, hence, acts like defense-related structural proteins (extensins and proline-rich proteins) [PMID 2643477]. This reaction is catalyzed by peroxidase itself and efficiently consummates hydrogen peroxide. The other two baicalein specific peroxidases (peroxidase 2 and 3) remain soluble upon stress, hence act not as structural proteins but also efficiently detoxify hydrogen peroxide. The pathway is activated in a short time after exposure to stress. It was proposed that the constitutive presence of the peroxidases and the substrates, i.e. baicalein allow for such a rapid response as the peroxidases are not up-regulated under stress [PMID 10473572].
